A KEGG organism pathway
Organism: Rivularia sp. PCC 7116 (Prokaryotes > Bacteria > Cyanobacteriota > Rivularia)
Projected from a reference pathway through KEGG orthologs, so not all of it need apply to this organism.

## Reactions
- 2,5-Dichloro-carboxymethylenebut-2-en-4-olide => 2,5-Dichloro-4-oxohex-2-enedioate. 2,5-Dichloro-carboxymethylenebut-2-en-4-olide + H2O <=> 2,5-Dichloro-4-oxohex-2-enedioate (R06835, EC 3.1.1.45). Catalysed by carboxymethylenebutenolidase: Riv7116_0645, Riv7116_5403, Riv7116_6284.
- cis-2-Chloro-4-carboxymethylenebut-2-en-1,4-olide => 2-Chloromaleylacetate. cis-2-Chloro-4-carboxymethylenebut-2-en-1,4-olide + H2O <=> 2-Chloromaleylacetate (R05511, EC 3.1.1.45). Catalysed by carboxymethylenebutenolidase: Riv7116_0645, Riv7116_5403, Riv7116_6284.
- trans-4-Carboxymethylenebut-2-en-4-olide => 2-Maleylacetate. trans-4-Carboxymethylenebut-2-en-4-olide + H2O <=> 2-Maleylacetate (R06838, EC 3.1.1.45). Catalysed by carboxymethylenebutenolidase: Riv7116_0645, Riv7116_5403, Riv7116_6284.
- cis-4-Carboxymethylenebut-2-en-4-olide => 2-Maleylacetate. cis-4-Carboxymethylenebut-2-en-4-olide + H2O <=> 2-Maleylacetate (R03893, EC 3.1.1.45). Catalysed by carboxymethylenebutenolidase: Riv7116_0645, Riv7116_5403, Riv7116_6284.
- Protoanemonin => cis-Acetylacrylate. Protoanemonin + H2O <=> cis-Acetylacrylate (R05510, EC 3.1.1.45). Catalysed by carboxymethylenebutenolidase: Riv7116_0645, Riv7116_5403, Riv7116_6284.
- 2,3,5-Trichlorodienelactone => 2,3,5-Trichloromaleylacetate. 2,3,5-Trichlorodienelactone + H2O <=> 2,3,5-Trichloromaleylacetate (R09136, EC 3.1.1.45). Catalysed by carboxymethylenebutenolidase: Riv7116_0645, Riv7116_5403, Riv7116_6284.

Name of this pathway: Chlorocyclohexane and chlorobenzene degradation - Rivularia sp. PCC 7116
KEGG pathway riv00361
Class: Metabolism > Xenobiotics biodegradation and metabolism
